Menaquinone biosynthesis in Ursus maritimus

Class: Quinol/quinone metabolism. Proteins placed by automatic annotation (unreviewed entries).

Member: 4-hydroxybenzoate polyprenyltransferase (EC 2.5.1.39). Genes: UBIAD1 (A0A384CER5)
  menadiol + (2E,6E,10E)-geranylgeranyl diphosphate = menaquinol-4 + diphosphate [RHEA:74083]
  all-trans-decaprenyl diphosphate + 4-hydroxybenzoate = 4-hydroxy-3-(all-trans-decaprenyl)benzoate + diphosphate [RHEA:44564]
